One subsystem of 1241978.5 (emmamglass/ProbioticsAndWomensHealth), a genome-scale metabolic model of Chryseobacterium bernardetii: 17 reactions and 24 genes.
The model file names no subsystems; reactions are grouped by the subsystem or pathway that their identifiers have in BiGG, VMH, KEGG or MetaCyc, so a group may be only a fragment of its pathway.
Identifiers like cben:EG339_04220 are KEGG genes, often of other species, which seem to stand in for this genome's matching genes.

reaction | equation | compartment | EC | gene rule | PMID
NAD diphosphatase | H2O + NAD => AMP + 2 H+ + Nicotinamide ribonucleotide | cytosol | 3.6.1.22, 3.6.1.9 | cben:EG339_04220 | -
Nicotinamide ribonucleotide phosphohydrolase | Nicotinamide ribonucleotide + H2O <=> Phosphate + N-Ribosylnicotinamide | cytosol | 3.1.3.5 | mhos:CXR34_10100 or cben:EG339_09850 or rai:RA0C_0648 or cben:EG339_05605 | -
N-Ribosylnicotinamide:orthophosphate ribosyltransferase | N-Ribosylnicotinamide + Phosphate <=> Nicotinamide + H+ + Ribose 1-phosphate | cytosol | 2.4.2.1 | cben:EG339_02230 or cben:EG339_09540 | -
Nicotinamidase | H2O + Nicotinamide <=> NH3 + Niacin | cytosol | 3.5.1.19, 3.5.1.4 | cpeg:CPELA_02575 or cben:EG339_17905 | -
Nicotinate D-ribonucleoside:orthophosphate ribosyltransferase | Nicotinate D-ribonucleoside + Phosphate <=> Niacin + H+ + Ribose 1-phosphate | cytosol | 2.4.2.1 | cben:EG339_02230 or cben:EG339_09540 | -
Nicotinate Phosphoribosyltransferase | Nicotinate ribonucleotide + PPi <=> PRPP + Niacin | cytosol | 2.4.2.11 | aaxa:NCTC10138_01451 or cben:EG339_07740 | -
Nicotinate-Nucleotide:Pyrophosphate Phosphoribosyltransferase (Carboxylating) | H+ + PRPP + Quinolinate => CO2 + PPi + Nicotinate ribonucleotide | cytosol | 2.4.2.19 | - | -
Nicotinate D-ribonucleotide phosphohydrolase | H2O + Nicotinate ribonucleotide => Phosphate + Nicotinate D-ribonucleoside | cytosol | 3.1.3.5 | mhos:CXR34_10100 or cben:EG339_09850 or rai:RA0C_0648 or cben:EG339_05605 | -
Atp:Nicotinamide-Nucleotide Adenylyltransferase, Nucleus | ATP + Nicotinate ribonucleotide => Deamido-NAD + PPi | cytosol | 2.7.7.1, 2.7.7.18 | vbc:C5Q97_19795 or frc:KX01_814 or cben:EG339_08100 | -
Deamino-NAD+ nucleotidohydrolase | H2O + Deamido-NAD <=> AMP + 2 H+ + Nicotinate ribonucleotide | cytosol | 3.6.1.22, 3.6.1.9 | cben:EG339_04220 | -
Nicotinamide-D-ribonucleotide amidohydrolase | H2O + Nicotinamide ribonucleotide <=> NH3 + Nicotinate ribonucleotide | cytosol | 3.5.1.42 | cben:EG339_17990 or cben:EG339_12700 or cben:EG339_21295 | -
Nad(+) Synthetase | ATP + NH3 + Deamido-NAD => NAD + PPi + AMP + 2 H+ | cytosol | 6.3.1.5, 6.3.5.1 | cben:EG339_23510 | -
Atp:Nicotinamide-Nucleotide Adenylyltransferase, Nucleus | ATP + Nicotinamide ribonucleotide <=> NAD + PPi | cytosol | 2.7.7.1, 2.7.7.18 | vbc:C5Q97_19795 or frc:KX01_814 or cben:EG339_08100 | -
L-Aspartate Oxidase | O2 + L-Aspartate => Iminoaspartate + H2O2 | cytosol | 1.4.3.16 | cben:EG339_07050 | -
Quinolinate Synthase | Glycerone-phosphate + Iminoaspartate => 2 H2O + Phosphate + H+ + Quinolinate | cytosol | 2.5.1.72 | cben:EG339_00980 or saga:M5M_19155 | -
Rxnbwi-19.X | ATP + NAD <=> NADP + ADP + H+ | cytosol | 2.7.1.23 | cben:EG339_05850 or actn:L083_6440 | -
Maleamate Amidohydrolase | Maleate + NH3 <=> Maleamate + H2O | cytosol | 3.5.1.107 | gav:C5O27_04045 | -

Subsystem: Nicotinate and nicotinamide metabolism